Pathway: Nonribosomal peptide structures - Agrobacterium fabrum
KEGG pathway atu01054
Organism: Agrobacterium fabrum (Prokaryotes > Bacteria > Alphaproteobacteria > Agrobacterium)
Projected from a reference pathway through KEGG orthologs, so not all of it need apply to this organism.
Class: Metabolism > Metabolism of terpenoids and polyketides

Genes
Atu4081: aspartate racemase [K01779; EC 5.1.1.13]
